One subsystem of Path2Models BMID000000140798, a genome-scale metabolic model of Rickettsia rickettsii (strain Sheila Smith): 22 reactions and 17 genes.
The model assigns no subsystems; reactions are grouped by the KEGG pathway of their KEGG reaction, so a group may be only a fragment of its pathway. Arrows are two-way because the pipeline did not curate directions.

1. oxalosuccinate carboxy-lyase (2-oxoglutarate-forming), EC 1.1.1.41, 1.1.1.42, 4.1.1.-
   H(+) + oxalatosuccinate(3-) ⇌ CO(2) + 2-oxoglutarate  (intracellular)
   Genes: A1G_RS01815

2. R00621, EC 1.2.4.2
   2 H(+) + 2-oxoglutarate + Thiamine diphosphate ⇌ CO(2) + 3-Carboxy-1-hydroxypropyl-ThPP  (intracellular)
   Genes: A1G_RS01180 or odhB or lpdA or lpdA

3. R03316, EC 1.2.4.2
   [Dihydrolipoyllysine-residue succinyltransferase] S-succinyldihydrolipoyllysine + Thiamine diphosphate ⇌ 3-Carboxy-1-hydroxypropyl-ThPP + Enzyme N6-(lipoyl)lysine  (intracellular)
   Genes: A1G_RS01180 or odhB or lpdA or lpdA

4. R03270, EC 1.2.4.1
   H(+) + [Dihydrolipoyllysine-residue acetyltransferase] S-acetyldihydrolipoyllysine + Thiamine diphosphate ⇌ 2-Hydroxyethyl-ThPP + Enzyme N6-(lipoyl)lysine  (intracellular)
   Genes: pdhA or A1G_RS01790 or A1G_RS03520 or lpdA or lpdA

5. pyruvate:thiamin diphosphate acetaldehydetransferase (decarboxylating), EC 1.2.4.1, 2.2.1.6, 4.1.1.1
   H(+) + H(+) + pyruvate + Thiamine diphosphate ⇌ CO(2) + 2-Hydroxyethyl-ThPP  (intracellular)
   Genes: pdhA or A1G_RS01790 or A1G_RS03520 or lpdA or lpdA

6. pyruvate:ferredoxin 2-oxidoreductase (CoA-acetylating), EC 1.2.7.-, 1.2.7.1
   H(+) + CO(2) + reduced ferredoxin + acetyl-CoA(4-) ⇌ CoA + oxidized ferredoxin + pyruvate  (intracellular)
   Genes: pdhA or A1G_RS01790 or A1G_RS03520 or lpdA or lpdA

7. 2-oxoglutarate:ferredoxin oxidoreductase (decarboxylating), EC 1.2.7.3
   2 H(+) + CO(2) + 2 reduced ferredoxin + succinyl-CoA(5-) ⇌ CoA + 2 oxidized ferredoxin + 2-oxoglutarate  (intracellular)
   Genes: odhB or A1G_RS01180 or lpdA or lpdA

8. Isocitrate:NAD+ oxidoreductase (decarboxylating), EC 1.1.1.286, 1.1.1.41
   NAD(+) + isocitrate(3-) ⇌ NADH(2-) + CO(2) + 2-oxoglutarate  (intracellular)
   Genes: A1G_RS01815

9. enzyme N6-(dihydrolipoyl)lysine:NAD+ oxidoreductase, EC 1.8.1.4
   H(+) + NADH(2-) + Enzyme N6-(lipoyl)lysine ⇌ dihydrolipoylprotein + NAD(+)  (intracellular)
   Genes: lpdA or lpdA or odhB or A1G_RS01180 or pdhA or A1G_RS01790 or A1G_RS03520

10. acetyl-CoA:enzyme N6-(dihydrolipoyl)lysine S-acetyltransferase, EC 2.3.1.12
   dihydrolipoylprotein + acetyl-CoA(4-) ⇌ CoA + [Dihydrolipoyllysine-residue acetyltransferase] S-acetyldihydrolipoyllysine  (intracellular)
   Genes: A1G_RS03520 or pdhA or A1G_RS01790 or lpdA or lpdA

11. succinyl-CoA:enzyme N6-(dihydrolipoyl)lysine S-succinyltransferase, EC 2.3.1.61
   dihydrolipoylprotein + succinyl-CoA(5-) ⇌ CoA + [Dihydrolipoyllysine-residue succinyltransferase] S-succinyldihydrolipoyllysine  (intracellular)
   Genes: odhB or A1G_RS01180 or lpdA or lpdA

12. (S)-malate:NAD+ oxidoreductase, EC 1.1.1.299, 1.1.1.37, 1.1.1.38
   H(+) + NADH(2-) + oxaloacetate ⇌ NAD(+) + (S)-malate  (intracellular)
   Genes: mdh

13. (S)-malate hydro-lyase (fumarate-forming), EC 4.2.1.2
   H2O + fumarate(2-) ⇌ (S)-malate  (intracellular)
   Genes: fumC

14. Isocitrate:NADP+ oxidoreductase, EC 1.1.1.42
   H(+) + oxalatosuccinate(3-) + NADPH ⇌ NADP(+) + isocitrate(3-)  (intracellular)
   Genes: A1G_RS01815

15. isocitrate hydro-lyase (cis-aconitate-forming), EC 4.2.1.3
   H2O + cis-aconitate(3-) ⇌ isocitrate(3-)  (intracellular)
   Genes: acnA

16. citrate hydro-lyase (cis-aconitate-forming), EC 4.2.1.3, 4.2.1.4
   H2O + cis-aconitate(3-) ⇌ citrate  (intracellular)
   Genes: acnA

17. acetyl-CoA:oxaloacetate C-acetyltransferase (thioester-hydrolysing), EC 2.3.3.1, 2.3.3.3, 4.1.3.7
   H2O + acetyl-CoA(4-) + oxaloacetate ⇌ H(+) + CoA + citrate  (intracellular)
   Genes: A1G_RS06370

18. acetyl-CoA:oxaloacetate C-acetyltransferase [(pro-S)-carboxymethyl-forming, ADP-phosphorylating], EC 2.3.3.8, 4.1.3.6
   CoA + citrate + ATP ⇌ acetyl-CoA(4-) + oxaloacetate + ADP + phosphate  (intracellular)
   Genes: A1G_RS06370

19. Succinate:CoA ligase (ADP-forming), EC 6.2.1.4, 6.2.1.5
   ADP + phosphate + succinyl-CoA(5-) ⇌ CoA + succinate(2-) + ATP  (intracellular)
   Genes: sucD or sucC

20. Succinate:CoA ligase (GDP-forming), EC 6.2.1.4
   H(+) + CoA + succinate(2-) + GTP ⇌ GDP(2-) + phosphate + succinyl-CoA(5-)  (intracellular)
   Genes: sucD or sucC

21. Succinate:CoA ligase (IDP-forming), EC 6.2.1.4
   H(+) + phosphate + IDP + succinyl-CoA(5-) ⇌ CoA + succinate(2-) + ITP(3-)  (intracellular)
   Genes: sucD or sucC

22. Succinate:ubiquinone oxidoreductase, EC 1.3.5.1
   succinate(2-) + Ubiquinone ⇌ Ubiquinol + fumarate(2-)  (intracellular)
   Genes: A1G_RS00365 or sdhC or sdhD or sdhA

Genes: pdhA, A1G_RS01790, A1G_RS03520, lpdA, odhB, A1G_RS01180, sucD, sucC, A1G_RS01815, fumC, acnA, A1G_RS06370, mdh, A1G_RS00365, sdhC, sdhD, sdhA

Subsystem: Citrate cycle (TCA cycle)